# Sphingolipid metabolism - Iodobacter fluviatilis
KEGG pathway ifl00600
Organism: Iodobacter fluviatilis (Prokaryotes > Bacteria > Betaproteobacteria > Iodobacter)
Derived from the reference map by orthology, which does not show that the pathway is active here.
Only part of this genome's gene assignments is listed here.
Class: Metabolism > Lipid metabolism

[Reactions]
Gangliotriaosylceramide-II3 sulfate => Lactosylceramide sulfate. Gangliotriaosylceramide-II3 sulfate + H2O <=> Lactosylceramide sulfate + N-Acetyl-D-galactosamine (R12963, EC 3.2.1.52). Catalysed by hexosaminidase: C1H71_11350.
Globoside => alpha-D-Galactosyl-(1->4)-beta-D-galactosyl-(1->4)-beta-D-glucosyl-(1<->1)-ceramide. alpha-D-Galactosyl-(1->4)-beta-D-galactosyl-(1->4)-beta-D-glucosyl-(1<->1)-ceramide + N-Acetyl-D-galactosamine <=> Globoside + H2O (R04184, EC 3.2.1.52). Catalysed by hexosaminidase: C1H71_11350.
N-Acetyl-D-galactosaminyl-(N-acetylneuraminyl)-D-galactosyl-D-glucosylceramide => GM3. N-Acetyl-D-galactosaminyl-(N-acetylneuraminyl)-D-galactosyl-D-glucosylceramide + H2O <=> GM3 + N-Acetyl-D-galactosamine (R04586, EC 3.2.1.52). Catalysed by hexosaminidase: C1H71_11350.
GA2 => Lactosylceramide. GA2 + H2O <=> Lactosylceramide + N-Acetyl-D-galactosamine (R03492, EC 3.2.1.52). Catalysed by hexosaminidase: C1H71_11350.
